Lipid IV(A) biosynthesis in Buttiauxella warmboldiae

Class: Glycolipid biosynthesis. Proteins placed by automatic annotation (unreviewed entries).

Sub-pathway: lipid IV(A) from (3R)-3-hydroxytetradecanoyl-[acyl-carrier-protein] and UDP-N-acetyl-alpha-D-glucosamine
Step 1 of 6: acyl-[acyl-carrier-protein]--UDP-N-acetylglucosamine O-acyltransferase (EC 2.3.1.129). Genes: lpxA (EHN07_13755, A0A3N5D9L8)
  a (3R)-hydroxyacyl-[ACP] + UDP-N-acetyl-alpha-D-glucosamine = a UDP-3-O-[(3R)-3-hydroxyacyl]-N-acetyl-alpha-D-glucosamine + holo-[ACP] [RHEA:67812]
Step 2 of 6: UDP-3-O-acyl-N-acetylglucosamine deacetylase (EC 3.5.1.108). Genes: lpxC (EHN07_00865, A0A3N5E6P3)
  a UDP-3-O-[(3R)-3-hydroxyacyl]-N-acetyl-alpha-D-glucosamine + H2O = a UDP-3-O-[(3R)-3-hydroxyacyl]-alpha-D-glucosamine + acetate [RHEA:67816]
Step 3 of 6: UDP-3-O-(3-hydroxymyristoyl)glucosamine N-acyltransferase (EC 2.3.1.191). Genes: lpxD (EHN07_13745, A0A3N5E3A9)
  a UDP-3-O-[(3R)-3-hydroxyacyl]-alpha-D-glucosamine + a (3R)-hydroxyacyl-[ACP] = a UDP-2-N,3-O-bis[(3R)-3-hydroxyacyl]-alpha-D-glucosamine + holo-[ACP] + H(+) [RHEA:53836]
  UDP-3-O-[(3R)-3-hydroxytetradecanoyl]-alpha-D-glucosamine + (3R)-hydroxytetradecanoyl-[ACP] = UDP-2-N,3-O-bis[(3R)-3-hydroxytetradecanoyl]-alpha-D-glucosamine + holo-[ACP] + H(+) [RHEA:17817]
Step 4 of 6: UDP-2,3-diacylglucosamine diphosphatase (EC 3.6.1.54). Genes: lpxH (EHN07_04920, A0A3N5DVQ7)
  UDP-2-N,3-O-bis[(3R)-3-hydroxytetradecanoyl]-alpha-D-glucosamine + H2O = 2-N,3-O-bis[(3R)-3-hydroxytetradecanoyl]-alpha-D-glucosaminyl 1-phosphate + UMP + 2 H(+) [RHEA:25213]
Step 5 of 6: lipid-A-disaccharide synthase (EC 2.4.1.182). Genes: lpxB (EHN07_13760, A0A3N5DTG0)
  a lipid X + a UDP-2-N,3-O-bis[(3R)-3-hydroxyacyl]-alpha-D-glucosamine = a lipid A disaccharide + UDP + H(+) [RHEA:67828]
  2-N,3-O-bis[(3R)-3-hydroxytetradecanoyl]-alpha-D-glucosaminyl 1-phosphate + UDP-2-N,3-O-bis[(3R)-3-hydroxytetradecanoyl]-alpha-D-glucosamine = lipid A disaccharide (E. coli) + UDP + H(+) [RHEA:22668]
Step 6 of 6: tetraacyldisaccharide 4'-kinase (EC 2.7.1.130). Genes: lpxK (EHN07_07740, A0A3N5DMY1)
  a lipid A disaccharide + ATP = a lipid IVA + ADP + H(+) [RHEA:67840]
